Organism: Setaria viridis
Source: MapMan bin assignment (PLAZA 5.0)

Genes assigned to this bin (2):
- LOC117864487 (malate dehydrogenase, cytoplasmic)
- LOC117838656 (malate dehydrogenase, cytoplasmic)

MapMan bin: Lipid metabolism > fatty acid biosynthesis > citrate shuttle > cytosolic NAD-dependent malate dehydrogenase
Identifier: 5.1.1.3
Parent bin: Lipid metabolism > fatty acid biosynthesis > citrate shuttle
